Organism: Vibrio viridaestus. Proteins placed by automatic annotation (unreviewed entries).

Sub-pathway: L-glutamate 5-semialdehyde from L-glutamate
Step 1 of 2: glutamate 5-kinase (EC 2.7.2.11). Genes: proB (EES38_04795, A0A3N9TI05)
  L-glutamate + ATP = L-glutamyl 5-phosphate + ADP [RHEA:14877]
Step 2 of 2: glutamate-5-semialdehyde dehydrogenase (EC 1.2.1.41). Genes: proA (EES38_04800, A0A3N9TI96)
  L-glutamate 5-semialdehyde + phosphate + NADP(+) = L-glutamyl 5-phosphate + NADPH + H(+) [RHEA:19541]

Sub-pathway: L-proline from L-glutamate 5-semialdehyde
Step 1 of 1: pyrroline-5-carboxylate reductase (EC 1.5.1.2). Genes: proC (EES38_11030, A0A3N9TF48)
  L-proline + NAD(+) = (S)-1-pyrroline-5-carboxylate + NADH + 2 H(+) [RHEA:14105]
  L-proline + NADP(+) = (S)-1-pyrroline-5-carboxylate + NADPH + 2 H(+) [RHEA:14109]
Step 1 of 1: pyrroline-5-carboxylate reductase (EC 1.5.1.2). Genes: proC (EES38_19900, A0A3N9TB64)
  L-proline + NADP(+) = (S)-1-pyrroline-5-carboxylate + NADPH + 2 H(+) [RHEA:14109]
  L-proline + NAD(+) = (S)-1-pyrroline-5-carboxylate + NADH + 2 H(+) [RHEA:14105]

Pathway: L-proline biosynthesis (amino-acid biosynthesis) in Vibrio viridaestus.
